Fatty acid beta-oxidation in Microbacterium immunditiarum

Class: Lipid metabolism. Proteins placed by automatic annotation (unreviewed entries).

Member: 3-hydroxyacyl-CoA dehydrogenase (EC 1.1.1.35). Genes: BJ991_002477 (A0A7Y9GPR9)
  a (3S)-3-hydroxyacyl-CoA + NAD(+) = a 3-oxoacyl-CoA + NADH + H(+) [RHEA:22432]
